MapMan bin: Photosynthesis > photophosphorylation > cytochrome b6/f complex > assembly > CCS cytochrome f/c6 maturation system (system II)
Species: Oryza alta
Database: MapMan bin assignment (PLAZA 5.0)
Identifier: 1.1.2.9.2
Parent bin: Photosynthesis > photophosphorylation > cytochrome b6/f complex > assembly
Child terms with annotated genes: Photosynthesis > photophosphorylation > cytochrome b6/f complex > assembly > CCS cytochrome f/c6 maturation system (system II) > assembly factor (Ccs1/CcsB) (2); Photosynthesis > photophosphorylation > cytochrome b6/f complex > assembly > CCS cytochrome f/c6 maturation system (system II) > assembly factor (Ccs5/CcdA) (4)

Photosynthesis > photophosphorylation > cytochrome b6/f complex > assembly > CCS cytochrome f/c6 maturation system (system II) > assembly factor (Ccs1/CcsB) (2):
- GWHGAZTO026880
- GWHGAZTO076770

Photosynthesis > photophosphorylation > cytochrome b6/f complex > assembly > CCS cytochrome f/c6 maturation system (system II) > assembly factor (Ccs5/CcdA) (4):
GWHGAZTO065553, GWHGAZTO062582, GWHGAZTO010371, GWHGAZTO013622
